Heme O biosynthesis in Pseudomonas laurylsulfatiphila

Class: Porphyrin-containing compound metabolism. Proteins placed by automatic annotation (unreviewed entries).

Sub-pathway: heme O from protoheme
Step 1 of 1: heme o synthase (EC 2.5.1.141). Genes: cyoE (CD175_25710, A0A2S6FFE3), cyoE (CD175_21450, A0A2S6FIW9)
  heme b + (2E,6E)-farnesyl diphosphate + H2O = Fe(II)-heme o + diphosphate [RHEA:28070]
